Organism: Petrotoga miotherma DSM 10691. Proteins placed by automatic annotation (unreviewed entries).

Sub-pathway: D-ribose 5-phosphate from beta-D-ribopyranose
Step 1 of 2: D-ribose pyranase (EC 5.4.99.62). Genes: rbsD (X928_00405, A0A2K1PI70)
  beta-D-ribopyranose = beta-D-ribofuranose [RHEA:25432]
Step 2 of 2: ribokinase (EC 2.7.1.15). Genes: rbsK (X928_00425, A0A2K1PI81)
  D-ribose + ATP = D-ribose 5-phosphate + ADP + H(+) [RHEA:13697]

Pathway: D-ribose degradation (carbohydrate metabolism) in Petrotoga miotherma DSM 10691.
